A KEGG organism pathway
Organism: Callorhinchus milii (elephant shark) (Eukaryotes > Animals > other Vertebrates > Cartilaginous fishes)
Projected from a reference pathway through KEGG orthologs, so not all of it need apply to this organism.

[Interactions and regulation (reference wiring, genes placed by orthology)]
nrcama binds nrcama.
nrcama activates 103182945 [NRP2], ank2b/ank3b, 103178901 [EZR] and kcnq3.
ank2b/ank3b binds sptbn1 group (sptbn1, sptbn5, sptan1, 103190679 [SPTBN1_4_5]).
103178901 [EZR] binds actg1/actb.
103177716 [F11R] binds 103177716 [F11R].
103177716 [F11R] activates afdna, rapgef6/rapgef2b, the complex of 103185189 [PARD3] + pard6a/pard6ga/pard6b + prkci and tjp1a/tjp2a.
rapgef6/rapgef2b activates rap1aa/103186117 [RAP1B].
afdna activates rap1aa/103186117 [RAP1B].
103182438 [NFASC] binds nrcama.
cntn1b/cntn2 binds nrcama.
gldn binds nrcama.
ntn1a/103178720 [NTN1] binds dcc.
dcc activates ptk2aa, 103174820 [NCK1] and plcg1/plcg2.
ptk2aa activates 103178951 [FYN]/103171906 [SRC].
103178951 [FYN]/103171906 [SRC] activates rhoa/103182401 [RHOA].
plcg1/plcg2 activates D-myo-Inositol 1,4,5-trisphosphate.
103174820 [NCK1] activates cdc42 and rac1a/103191021 [RAC1]/103191023 [RAC1].
ntn1a/103178720 [NTN1] binds the complex of 103184493 [UNC5] + dcc.
The complex of 103184493 [UNC5] + dcc activates ptpn11a/ptpn11b.
103171906 [SRC] activates the complex of 103184493 [UNC5] + dcc by phosphorylation.
ptk2aa activates the complex of 103184493 [UNC5] + dcc by phosphorylation.
103187732 [ITGB3] binds 103177716 [F11R].
103176852 [ITGB2] binds 103177716 [F11R].
jam2a/jam3b binds jam2a.
jam2a activates the complex of 103185189 [PARD3] + pard6a/pard6ga/pard6b + prkci and tjp1a/tjp2a.
itga4/103188814 [ITGB1] binds jam2a.
jam2a/jam3b binds jam3b.
jam3b activates the complex of 103185189 [PARD3] + pard6a/pard6ga/pard6b + prkci and tjp1a/tjp2a.
cxadr binds jam3b.
103176852 [ITGB2] binds jam3b.
gldn binds 103182438 [NFASC].
103182438 [NFASC] activates ank2b/ank3b, 103178901 [EZR] and 103190110 [SCN8A].
103182933 [MAP2] binds tubb6 group (tubb6, tubb4bl, tubb1, 103174052 [TUBA], 103189263 [TUBA], 103189264 [TUBA], 103189265 [TUBA], 103189640 [TUBA], 103189641 [TUBA], 103189642 [TUBA], 103189643 [TUBA], 121848013 [TUBA], 103176005 [TUBB], 103189482 [TUBB], 103190291 [TUBB], 103190292 [TUBB], 103190293 [TUBB], 103190764 [TUBB], 103191424 [TUBB], 121848011 [TUBB]).
slit2 binds robo1/103185188 [ROBO2].
robo1/103185188 [ROBO2] activates srgap3/srgap1a/srgap2 and abl1.
robo1/103185188 [ROBO2] inhibits akt1/103174353 [AKT]/103181750 [AKT].
abl1 inhibits ctnnb1 by phosphorylation.
ctnnb1 binds 103179705 [CDH2].
srgap3/srgap1a/srgap2 inhibits cdc42 and rhoa/103182401 [RHOA].
akt1/103174353 [AKT]/103181750 [AKT] inhibits gsk3ba by phosphorylation.
gsk3ba inhibits ctnnb1 by phosphorylation.
robo3 activates robo1/103185188 [ROBO2].
103187732 [ITGB3] binds jam3b.
103191287 [JAM4] binds 103191287 [JAM4].
103191287 [JAM4] activates magi1b.
jam3b binds cxadr.
cxadr activates tjp1a, 103177699 [MPDZ], magi1b and rapgef6.
magi1b activates rap1aa/103186117 [RAP1B].
rapgef6 activates rap1aa/103186117 [RAP1B].
cxadr binds cxadr.
nrcama binds 103182438 [NFASC].
The complex of cntnap1 + cntn1b binds 103182438 [NFASC].
slit2 binds 103185188 [ROBO2].
103185188 [ROBO2] inhibits 103174820 [NCK1].
103185188 [ROBO2] activates srgap3/srgap1a/srgap2.
srgap3/srgap1a/srgap2 inhibits the complex of myh11b/103175424 [MYH9s]/103189672 [MYH9s] + myl12.1/myl9/103171745 [MYL6].
103174820 [NCK1] activates the complex of wasla/103176706 [WASL] + pak5 group (pak5, 103172733 [PAK2], 103178926 [PAK3], 103187528 [PAK5]).
The complex of wasla/103176706 [WASL] + pak5 group activates actg1/actb.
esama binds esama.
esama activates magi1b.
clmpa binds clmpa.
clmpa activates tjp1a.
cntn1b binds cntn1b.
cntn1b activates epb41l2/epb41l3a/103172008 [EPB41L1_2_3] and 103178951 [FYN].
epb41l2/epb41l3a/103172008 [EPB41L1_2_3] binds sptan1.
103182438 [NFASC] binds cntn1b.
nrcama binds cntn1b.
ptprz1a binds cntn1b.
cntn2 binds cntn2.
cntn2 activates epb41l2/epb41l3a/103172008 [EPB41L1_2_3], kcna4/103185568 [KCNA1]/103179088 [KCNA2] and lyn.
cntnap1 activates cntn1b.
slit2 binds robo1.
robo1 activates 103184493 [UNC5], cdc42, 103188473 [PXN] and git1.
103184493 [UNC5] inhibits kdr.
git1 inhibits arf6b/103179218 [ARF6].
arf6b/103179218 [ARF6] activates rac1a/103191021 [RAC1]/103191023 [RAC1].
103188473 [PXN] inhibits arf6b/103179218 [ARF6].
cdc42 activates 103175568 [BAIAP2].
103175568 [BAIAP2] indirectly activates actg1/actb.
103177282 [SLIT3] binds robo1.
ptprfa/103185469 [PTPRD]/103183552 [PTPRS] binds ptprfa/103185469 [PTPRD]/103183552 [PTPRS].
ptprfa/103185469 [PTPRD]/103183552 [PTPRS] activates the complex of caskin1/103175749 [CASKIN] + caska and 103183938 [TRIO].
103183938 [TRIO] activates rhoa/103182401 [RHOA] and rac1a/103191021 [RAC1]/103191023 [RAC1].
lrfn5a binds ptprfa/103185469 [PTPRD]/103183552 [PTPRS].
103171770 [LRRC4B]/103175831 [LRRC4B] binds ptprfa/103185469 [PTPRD]/103183552 [PTPRS].
lrrc4ca binds ptprfa.
103180312 [NCAM]/103189793 [NCAM] binds cntn2.
nrcama binds cntn2.
appa binds cntn2.
ptprz1a binds cntn2.
103187001 [CNTNAP2] activates cntn2.
kirrel3a binds kirrel3a.
kirrel3a activates 103185005 [CD2AP], tjp1a, nck2b/103174820 [NCK1], the complex of 103185189 [PARD3] + pard6a/pard6ga/pard6b + prkci and caska.
nck2b/103174820 [NCK1] indirectly activates wasla/103176706 [WASL].
wasla/103176706 [WASL] indirectly activates arpc5b group (arpc5b, arpc5lb, arpc3, arpc1b, arpc2, 103191500 [ARPC4], 103180372 [ACTR3], 103181666 [ACTR2]).
arpc5b group activates actg1/actb.
tjp1a indirectly activates magi1b.
magi1b activates actg1/actb.
103185005 [CD2AP] indirectly activates 103180065 [NPHS2].
103180065 [NPHS2] activates 103184035 [TRPC6] and actg1/actb.
ntrk3a binds 103183552 [PTPRS].
103183552 [PTPRS] activates ctnnb1 by dephosphorylation.
ctnnb1 binds 103175998 [CDH1].
103184521 [SLITRK1]/103181117 [SLITRK5]/103184519 [SLITRK6] binds 103183552 [PTPRS].
il1rapl2/103186408 [IL1RAPL] binds 103185469 [PTPRD].
103185469 [PTPRD] activates mtss2b/mtss1/103185087 [MTSS1].
103187976 [IL1RAP] binds 103185469 [PTPRD].
nlgn3a/103175759 [NLGN]/121849906 [NLGN] binds 103185469 [PTPRD].
rhoa group (rhoa, rac1a, 103182401 [RHOA], 103191021 [RAC1], 103191023 [RAC1]) indirectly activates ptk2aa, 103176114 [BCAR1], 103188473 [PXN] and mylk3 group (mylk3, mylk4a, 103176418 [MYLK], 103187745 [MYLK]).
rhoa group activates msna/103186512 [RDX]/103178901 [EZR] and 103175234 [ACTN1_4]/103190613 [ACTN1_4].
103175234 [ACTN1_4]/103190613 [ACTN1_4] binds actg1/actb.
msna/103186512 [RDX]/103178901 [EZR] binds actg1/actb.
prkcba/103175619 [PRKCA] indirectly activates zgc:171775 group (zgc:171775, 103177012 [P38], 103177013 [P38], 103179134 [P38], 103179136 [P38]), mapk10/103183732 [JNK]/103185857 [JNK] and mapk1.
slitrk3a/103184521 [SLITRK1] binds 103185469 [PTPRD].
103177577 [NECTIN3] group (103177577 [NECTIN3], 103178655 [NECTIN3], 103190758 [NECTIN1], 103191041 [NECTIN1]) binds 103190758 [NECTIN1]/103191041 [NECTIN1].
103190758 [NECTIN1]/103191041 [NECTIN1] activates afdna.
afdna activates 103176895 [LMO7], ssx2ipa, 103175234 [ACTN1_4]/103190613 [ACTN1_4], 103185828 [SORBS1], vcla and cdc42.
ssx2ipa activates actg1/actb.
103176895 [LMO7] activates actg1/actb.
103175234 [ACTN1_4]/103190613 [ACTN1_4] activates actg1/actb.
cdc42 indirectly activates iqgap1.
rap1aa/103186117 [RAP1B] indirectly activates iqgap1.
103185828 [SORBS1] activates actg1/actb.
vcla activates actg1/actb.
103190021 [CD96] binds 103190758 [NECTIN1]/103191041 [NECTIN1].
lck/103178951 [FYN]/103184977 [LCK] activates prkcq and inpp5d by phosphorylation.
inpp5d indirectly activates dok1b/103172320 [DOK2].
dok1b/103172320 [DOK2] indirectly activates rasa1b.
103177577 [NECTIN3] group binds 103177577 [NECTIN3]/103178655 [NECTIN3].
103177577 [NECTIN3]/103178655 [NECTIN3] activates afdna.
103184826 [TIGIT] binds 103177577 [NECTIN3]/103178655 [NECTIN3].
cadm2b group (cadm2b, 103180321 [CADM1], 103177577 [NECTIN3], 103178655 [NECTIN3]) binds 103180321 [CADM1].
103180321 [CADM1] activates caska, pals2b/103191005 [MPP3] and epb41l2/epb41l3a/103172008 [EPB41L1_2_3].
pals2b/103191005 [MPP3] indirectly activates actg1/actb.
caska indirectly activates actg1/actb.
epb41l2/epb41l3a/103172008 [EPB41L1_2_3] indirectly activates actg1/actb.
103178951 [FYN] activates plcg1/plcg2 by phosphorylation.
plcg1/plcg2 indirectly activates Calcium cation.
plcg1/plcg2 indirectly activates mapk1.
103180351 [CRTAM] binds 103180321 [CADM1].
grb2a activates 103177322 [LCP2].
grb2a indirectly activates pik3r3b group (pik3r3b, pik3cb, pik3ca, pik3cd, 103177781 [PIK3R1_2_3], 103182064 [PIK3R1_2_3]).
pik3r3b group indirectly activates akt1/103174353 [AKT]/103181750 [AKT].
akt1/103174353 [AKT]/103181750 [AKT] inhibits foxo1a by phosphorylation.
103177322 [LCP2] indirectly activates vav2/103174755 [VAV].
vav2/103174755 [VAV] indirectly activates plcg1/plcg2.
103180140 [CD28] activates pik3r3b group and grb2a.
pik3r3b group indirectly activates pdpk1a.
pdpk1a indirectly activates akt1/103174353 [AKT]/103181750 [AKT].
103177577 [NECTIN3]/103178655 [NECTIN3] binds 103184826 [TIGIT].
103184826 [TIGIT] activates grb2a.
grb2a activates inpp5d.
inpp5d indirectly inhibits map2k1/103183530 [MAP2K2], pik3r3b group and traf6/121852210 [TRAF6].
103190758 [NECTIN1]/103191041 [NECTIN1] binds 103190021 [CD96].
103190021 [CD96] activates grb2a.

[Genes]
mylk3 (103176059): LOW QUALITY PROTEIN: myosin light chain kinase 3 [K00907; EC 2.7.11.18]
103176418: myosin light chain kinase, smooth muscle [K00907; EC 2.7.11.18]
103187745: myosin light chain kinase, smooth muscle isoform X1 [K00907; EC 2.7.11.18]
mylk4a (103188646): myosin light chain kinase 2, skeletal/cardiac muscle isoform X1 [K00907; EC 2.7.11.18]
pik3cb (103175241): phosphatidylinositol 4,5-bisphosphate 3-kinase catalytic subunit beta isoform [K00922; EC 2.7.1.153]
pik3ca (103175843): phosphatidylinositol 4,5-bisphosphate 3-kinase catalytic subunit alpha isoform isoform X1 [K00922; EC 2.7.1.153]
pik3cd (103184230): phosphatidylinositol 4,5-bisphosphate 3-kinase catalytic subunit delta isoform isoform X1 [K00922; EC 2.7.1.153]
plcg1 (103186275): 1-phosphatidylinositol 4,5-bisphosphate phosphodiesterase gamma-1 [K01116; EC 3.1.4.11]
ctnnb1 (103183916): catenin beta-1 [K02105]
103177781: phosphoinositide-3-kinase regulatory subunit alpha/beta/delta [K02649]
103182064: phosphoinositide-3-kinase regulatory subunit alpha/beta/delta [K02649]
pik3r3b (103182762): phosphoinositide-3-kinase, regulatory subunit 3b (gamma) isoform X1 [K02649]
103175619: protein kinase C alpha type isoform X1 [K02677; EC 2.7.11.13]
gsk3ba (103180204): glycogen synthase kinase-3 beta isoform X1 [K03083; EC 2.7.11.26]
inpp5d (103185799): phosphatidylinositol 3,4,5-trisphosphate 5-phosphatase 1 isoform X2 [K03084; EC 3.1.3.86]
traf6 (103186026): TNF receptor-associated factor 6 [K03175; EC 2.3.2.27]
121852210: LOW QUALITY PROTEIN: TNF receptor-associated factor 6-like [K03175; EC 2.3.2.27]
103189382: fibrinogen alpha chain [K03903]
fgb (103189383): fibrinogen beta chain precursor [K03904]
fgg (103189381): fibrinogen gamma chain precursor [K03905]
103185189: partitioning defective 3 homolog [K04237]
rasa1b (103182667): ras GTPase-activating protein 1 [K04352]
rap1aa (103182425): ras-related protein Rap-1A [K04353]
103190693: LOW QUALITY PROTEIN: fibroblast growth factor receptor 1 [K04362; EC 2.7.10.1]
grb2a (103175438): growth factor receptor-bound protein 2a [K04364]
map2k1 (103186399): dual specificity mitogen-activated protein kinase kinase 1 [K04368; EC 2.7.12.2]
103183530: dual specificity mitogen-activated protein kinase kinase 2 [K04369; EC 2.7.12.2]
mapk1 (103188576): mitogen-activated protein kinase 1 [K04371; EC 2.7.11.24]
rac1a (103178707): ras-related C3 botulinum toxin substrate 1 [K04392]
103191021: ras-related C3 botulinum toxin substrate 1 isoform X1 [K04392]
103191023: ras-related C3 botulinum toxin substrate 1 [K04392]
cdc42 (103181348): cell division control protein 42 homolog isoform X1 [K04393]
103172733: serine/threonine-protein kinase PAK 2 [K04410; EC 2.7.11.1]
mapk10 (103180867): mitogen-activated protein kinase 10 isoform X1 [K04440; EC 2.7.11.24]
103183732: mitogen-activated protein kinase 9 isoform X1 [K04440; EC 2.7.11.24]
103185857: mitogen-activated protein kinase 8 isoform X2 [K04440; EC 2.7.11.24]
zgc:171775 (103176608): STKc_p38 domain-containing protein isoform X1 [K04441; EC 2.7.11.24]
103177012: mitogen-activated protein kinase 11 [K04441; EC 2.7.11.24]
103177013: mitogen-activated protein kinase 12 [K04441; EC 2.7.11.24]
103179134: mitogen-activated protein kinase 14 isoform X2 [K04441; EC 2.7.11.24]
103179136: mitogen-activated protein kinase 13 [K04441; EC 2.7.11.24]
103174353: RAC-beta serine/threonine-protein kinase [K04456; EC 2.7.11.1]
akt1 (103175285): RAC-alpha serine/threonine-protein kinase [K04456; EC 2.7.11.1]
103181750: RAC-gamma serine/threonine-protein kinase isoform X4 [K04456; EC 2.7.11.1]
rhoa (103176633): transforming protein RhoA [K04513]
103182401: rho-related GTP-binding protein RhoA-D [K04513]
appa (103185176): amyloid beta (A4) precursor protein a isoform X1 [K04520]
103187976: interleukin 1 receptor accessory protein [K04723]
103190110: sodium channel protein type 8 subunit alpha [K04840]
kcna4 (103174987): potassium voltage-gated channel subfamily A member 4 [K04874]
103185568: potassium voltage-gated channel subfamily A member 1 [K04874]
103179088: potassium voltage-gated channel subfamily A member 2-like [K04875]
kcnq3 (103183467): potassium voltage-gated channel subfamily KQT member 3 [K04928]
103184035: short transient receptor potential channel 6 [K04969]
kdr (103178168): vascular endothelial growth factor receptor 2 [K05098; EC 2.7.10.1]
ntrk3a (103189906): NT-3 growth factor receptor [K05101; EC 2.7.10.1]
il1rapl2 (103179448): interleukin 1 receptor accessory protein-like [K05170]
103186408: interleukin 1 receptor accessory protein-like [K05170]
103175568: BAI1-associated protein 2 [K05627]
magi1b (103179777): atrophin-1 interacting protein 3 (BAI1-associated protein 1) [K05631]
103175998: B-cadherin [K05689]
actg1 (103175484): actin, cytoplasmic 2 [K05692]
actb (103186865): actin, cytoplasmic 1 [K05692]
ptprfa (103174611): protein tyrosine phosphatase receptor type Fa isoform X1 [K05695; EC 3.1.3.48]
103175234: alpha-actinin-1 isoform X1 [K05699]
103190613: LOW QUALITY PROTEIN: alpha-actinin-1 [K05699]
vcla (103181903): vinculin a isoform X3 [K05700]
tjp1a (103188819): tight junction protein 1 [K05701]
afdna (103179304): afadin [K05702]
103178951: tyrosine-protein kinase Fyn isoform X1 [K05703; EC 2.7.10.2]
103171906: tyrosine-protein kinase Src-2 isoform X1 [K05704; EC 2.7.10.2]
103188814: integrin beta-1 isoform X1 [K05719]
ptk2aa (103181063): protein tyrosine kinase 2aa isoform X3 [K05725; EC 2.7.10.2]
103176114: breast cancer anti-estrogen resistance 1 [K05726]
csk (103188913): tyrosine-protein kinase CSK isoform X1 [K05728; EC 2.7.10.4]
103174755: guanine nucleotide exchange factor VAV [K05730]
vav2 (103182968): guanine nucleotide exchange factor VAV2 isoform X1 [K05730]
103178926: serine/threonine-protein kinase PAK 3 isoform X1 [K05733; EC 2.7.11.1]
pak5 (103186430): LOW QUALITY PROTEIN: serine/threonine-protein kinase PAK 5 [K05736; EC 2.7.11.1]
103187528: serine/threonine-protein kinase PAK 6 [K05736; EC 2.7.11.1]
git1 (103183338): G protein-coupled receptor kinase interactor 1 [K05737]
arpc5b (103179985): actin related protein 2/3 complex, subunit 5 [K05754]
arpc5lb (103189203): actin related protein 2/3 complex, subunit 5 [K05754]
103191500: actin related protein 2/3 complex, subunit 4 [K05755]
arpc3 (103184316): actin related protein 2/3 complex, subunit 3 [K05756]
arpc1b (103186877): actin-related protein 2/3 complex subunit 1B [K05757]
arpc2 (103172191): actin related protein 2/3 complex, subunit 2 [K05758]
103188473: paxillin [K05760]
msna (103178606): radixin isoform X2 [K05762]
103186512: radixin isoform X1 [K05762]
lyn (103177046): tyrosine-protein kinase Lyn isoform X1 [K05854; EC 2.7.10.2]
103184977: proto-oncogene tyrosine-protein kinase LCK-like [K05856; EC 2.7.10.2]
lck (103185670): tyrosine-protein kinase Lck [K05856; EC 2.7.10.2]
plcg2 (103175953): 1-phosphatidylinositol 4,5-bisphosphate phosphodiesterase gamma-2 [K05859; EC 3.1.4.11]
prkci (103185305): protein kinase C iota type [K06069; EC 2.7.11.13]
103190758: nectin-1-like [K06081]
103191041: nectin-1 isoform X1 [K06081]
103176895: F-box protein 20 [K06084]
ssx2ipa (103174699): synovial sarcoma, X breakpoint 2 interacting protein [K06085]
103185828: sorbin and SH3 domain-containing protein 1 isoform X1 [K06086]
103177716: junctional adhesion molecule A [K06089]
pard6a (103176119): partitioning defective protein 6 [K06093]
pard6ga (103184539): partitioning defective protein 6 [K06093]
pard6b (103190963): partitioning defective protein 6 [K06093]
103177699: multiple PDZ domain protein [K06095]
tjp2a (103178109): tight junction protein 2 [K06098]
caska (103183894): peripheral plasma membrane protein CASK isoform X1 [K06103; EC 2.7.11.1]
sptan1 (103183019): spectrin alpha, non-erythrocytic (fodrin) [K06114]
sptbn1 (103177977): spectrin beta, non-erythrocytic 1/4/5 [K06115]
sptbn5 (103187527): spectrin beta, non-erythrocytic 1/4/5 [K06115]
103190679: spectrin beta, non-erythrocytic 1/4/5 [K06115]
pdpk1a (103186641): 3-phosphoinositide-dependent protein kinase 1a isoform X1 [K06276; EC 2.7.11.1]
103180163: T-cell surface antigen CD2 isoform X1 [K06449]
103176852: integrin beta-2 [K06464]
103180140: T-cell-specific surface glycoprotein CD28 homolog [K06470]
itga4 (103176505): integrin alpha-4 [K06483]
103180312: neural cell adhesion molecule 1 isoform X6 [K06491]
103189793: LOW QUALITY PROTEIN: neural cell adhesion molecule 2 [K06491]
103187732: integrin beta-3 [K06493]
103190021: CD96 antigen [K06517]
103189102: C-type lectin domain family 4 member L/M [K06563]
103177577: nectin-3 isoform X3 [K06592]
103178655: nectin-3 [K06592]
abl1 (103183028): tyrosine-protein kinase ABL1 isoform X3 [K06619; EC 2.7.10.2]
nrp1a (103188812): neuropilin 1 [K06724]
jam2a (103188603): junctional adhesion molecule 2A isoform X1 [K06735]
103179705: cadherin-2 isoform X2 [K06736]
robo1 (103185186): roundabout, axon guidance receptor 1 [K06753]
103185188: LOW QUALITY PROTEIN: roundabout homolog 2 [K06754]
robo3 (103180343): roundabout, axon guidance receptor 3 [K06755]
nrcama (103179377): neuronal cell adhesion molecule a isoform X1 [K06756]
103182438: neurofascin isoform X2 [K06757]
cntn1b (103179379): contactin 1b isoform X1 [K06759]
cntn2 (103182537): contactin-2 [K06760]
dcc (103185503): deleted in colorectal carcinoma [K06765]
103185469: receptor-type tyrosine-protein phosphatase delta isoform X1 [K06777; EC 3.1.3.48]
103183552: receptor-type tyrosine-protein phosphatase delta isoform X2 [K06778; EC 3.1.3.48]
103180321: cell adhesion molecule 1 [K06781]
cadm2b (103185184): cell adhesion molecule 2 [K06782]
jam3b (103180302): junctional adhesion molecule 3B [K06785]
103191287: junctional adhesion molecule 4 [K06786]
esama (103180275): endothelial cell adhesion molecule a [K06787]
cxadr (103171962): coxsackievirus and adenovirus receptor [K06788]
clmpa (103180299): adipocyte-specific adhesion molecule [K06789]
103182945: neuropilin 2 [K06819]
slit2 (103175815): slit homolog 2 protein isoform X1 [K06839]
ntn1a (103175455): netrin-1a isoform X1 [K06843]
103178720: netrin-3 [K06843]
103177282: slit homolog 3 protein [K06850]
foxo1a (103177236): forkhead box protein O1-A [K07201]
ptpn11a (103184045): tyrosine-protein phosphatase non-receptor type 11 isoform X1 [K07293; EC 3.1.3.48]
ptpn11b (103187442): LOW QUALITY PROTEIN: tyrosine-protein phosphatase non-receptor type 11b [K07293; EC 3.1.3.48]
103177322: lymphocyte cytosolic protein 2 [K07361]
103174820: NCK adaptor protein 1 [K07365]
103174052: tubulin alpha-3 chain-like [K07374]
103189263: tubulin alpha chain-like [K07374]
103189264: tubulin alpha chain [K07374]
103189265: tubulin alpha-1C chain isoform X1 [K07374]
103189640: tubulin alpha-1C chain-like [K07374]
103189641: tubulin alpha chain-like [K07374]
103189642: tubulin alpha chain-like [K07374]
103189643: tubulin alpha-1D chain [K07374]
121848013: tubulin alpha-1D chain [K07374]
103176005: tubulin beta-4 chain [K07375]
tubb6 (103184559): tubulin, beta 6 class V [K07375]
tubb4bl (103187538): tubulin beta-4A chain [K07375]
103189482: tubulin beta chain [K07375]
103190291: tubulin beta chain-like isoform X1 [K07375]
103190292: tubulin beta-4B chain-like [K07375]
103190293: tubulin beta chain [K07375]
103190764: tubulin beta-6 chain [K07375]
103191424: tubulin beta chain-like [K07375]
tubb1 (103191530): LOW QUALITY PROTEIN: tubulin beta-1 chain [K07375]
121848011: tubulin beta-4B chain-like [K07375]
103175759: neuroligin-1 [K07378]
nlgn3a (103189363): neuroligin-3a isoform X1 [K07378]
121849906: neuroligin-1-like [K07378]
cntnap1 (103183798): LOW QUALITY PROTEIN: contactin-associated protein 1 [K07379]
103187001: contactin-associated protein-like 2 isoform X1 [K07380]
103184493: netrin receptor UNC5C isoform X1 [K07521]
lrrc4ca (103174963): leucine rich repeat containing 4C, genome duplicate a [K07523]
srgap3 (103176717): SLIT-ROBO Rho GTPase activating protein [K07526]
srgap1a (103179816): SLIT-ROBO Rho GTPase activating protein [K07526]
srgap2 (103182411): SLIT-ROBO Rho GTPase activating protein [K07526]
103186117: ras-related protein Rap-1b [K07836]
arf6b (103175278): ADP-ribosylation factor 6 [K07941]
103179218: ADP-ribosylation factor 6 [K07941]
103178901: ezrin isoform X2 [K08007]
rapgef2b (103182258): rap guanine nucleotide exchange factor 2 isoform X1 [K08018]
rapgef6 (103183673): Rap guanine nucleotide exchange factor 6 [K08020]
ptprz1a (103179369): receptor-type tyrosine-protein phosphatase zeta [K08114; EC 3.1.3.48]
103183938: triple functional domain protein isoform X1 [K08810; EC 2.7.11.1]
ank2b (103180900): ankyrin-2 [K09255]
ank3b (103180943): ankyrin-3 [K09259]
103175424: myosin-10 isoform X1 [K10352]
myh11b (103178790): myosin-11 isoform X1 [K10352]
103189672: myosin-9 [K10352]
103183324: dynein light chain 2, cytoplasmic [K10418]
103182933: microtubule-associated protein 2 [K10430]
103171745: myosin light polypeptide 6 isoform X3 [K12751]
myl9 (103171965): myosin regulatory light polypeptide 9 [K12755]
myl12.1 (103183460): myosin, light chain 12, genome duplicate 1 [K12757]
103185005: CD2-associated protein isoform X1 [K13738]
dok1b (103187256): docking protein 1 [K14752]
103185594: regulating synaptic membrane exocytosis protein 1 [K15291]
erc1b (103181805): ELKS/RAB6-interacting/CAST family member 1 [K16072]
103184826: uncharacterized protein LOC103184826 [K16350]
lrfn5a (103178523): leucine-rich repeat and fibronectin type-III domain-containing protein 5 [K16358]
103171770: leucine-rich repeat-containing protein 4B-like [K16360]
103175831: chondroadherin [K16360]
103180351: cytotoxic and regulatory T-cell molecule [K16361]
gldn (103186787): gliomedin [K16364]
iqgap1 (103188605): ras GTPase-activating-like protein IQGAP1 [K16848]
103181666: actin-related protein 2-B isoform X1 [K17260]
mbpb (103183223): myelin basic protein b isoform X1 [K17269]
prkcq (103187922): protein kinase C theta type [K18052; EC 2.7.11.13]
103180065: podocin [K18268]
103180372: actin-related protein 3 [K18584]
pmp22b (103175419): peripheral myelin protein 22 [K19289]
prkcba (103186617): protein kinase C, beta a [K19662; EC 2.7.11.13]
nck2b (103172274): NCK adaptor protein 2 [K19862]
103185087: metastasis suppressor protein 1 [K20128]
mtss2b (103186663): metastasis suppressor protein 1 [K20128]
mtss1 (103189054): metastasis suppressor protein 1 [K20128]
103172320: docking protein 2 [K20234]
grip2b (103176737): glutamate receptor-interacting protein [K20251]
grip1 (103186113): glutamate receptor-interacting protein [K20251]
103175749: CASK-interacting protein [K21952]
caskin1 (103187102): CASK-interacting protein [K21952]
103176706: neural Wiskott-Aldrich syndrome protein [K23612]
wasla (103181839): neural Wiskott-Aldrich syndrome protein [K23612]
103172008: band 4.1-like protein 1/2/3 [K23961]
epb41l2 (103182291): band 4.1-like protein 1/2/3 [K23961]
epb41l3a (103183465): band 4.1-like protein 1/2/3 [K23961]
103191005: MAGUK p55 subfamily member 3 [K24049]
103184521: SLIT and NTRK-like protein 1 [K25832]
slitrk3a (103175545): SLIT and NTRK-like protein 3 [K25834]
103181117: SLIT and NTRK-like protein 5 [K25836]
103184519: LOW QUALITY PROTEIN: SLIT and NTRK-like protein 6 [K25837]
kirrel3a (103180248): Kirrel/Neph family protein [K25874]
pals2b (103184880): MAGUK p55 subfamily member 6 [K28619]

The pathway described above: IgSF CAM signaling - Callorhinchus milii (elephant shark)
KEGG pathway cmk04517
